Terpenoid backbone biosynthesis - Brevibacillus borstelensis
KEGG pathway bbor00900
Organism: Brevibacillus borstelensis (Prokaryotes > Bacteria > Bacilli > Brevibacillus)
The steps and any description are KEGG's general ones. This genome's genes are matched to them by orthology.
Class: Metabolism > Metabolism of terpenoids and polyketides

Terpenoids, also known as isoprenoids, are a large class of natural products consisting of isoprene (C5) units. There are two biosynthetic pathways, the mevalonate pathway and the non-mevalonate pathway or the MEP/DOXP pathway, for the terpenoid building blocks: isopentenyl diphosphate (IPP) and dimethylallyl diphosphate (DMAPP). The action of prenyltransferases then generates higher-order building blocks: geranyl diphosphate (GPP), farsenyl diphosphate (FPP), and geranylgeranyl diphosphate (GGPP), which are the precursors of monoterpenoids (C10), sesquiterpenoids (C15), and diterpenoids (C20), respectively. Condensation of these building blocks gives rise to the precursors of sterols (C30) and carotenoids (C40). The MEP/DOXP pathway is absent in higher animals and fungi, but in green plants the MEP/DOXP and mevalonate pathways co-exist in separate cellular compartments. The MEP/DOXP pathway, operating in the plastids, is responsible for the formation of essential oil monoterpenes and linalyl acetate, some sesquiterpenes, diterpenes, and carotenoids and phytol. The mevalonate pathway, operating in the cytosol, gives rise to triterpenes, sterols, and most sesquiterpenes.

[C5 isoprenoid biosynthesis, non-mevalonate pathway (module M00096, complete in this genome)]
1. D-Glyceraldehyde 3-phosphate + Pyruvate <=> 1-Deoxy-D-xylulose 5-phosphate. Pyruvate + D-Glyceraldehyde 3-phosphate <=> 1-Deoxy-D-xylulose 5-phosphate + CO2 (R05636, EC 2.2.1.7). Catalysed by 1-deoxy-D-xylulose-5-phosphate synthase: dxs (RFB14_15320).
2. 1-Deoxy-D-xylulose 5-phosphate => 2-C-Methyl-D-erythritol 4-phosphate. 2-C-Methyl-D-erythritol 4-phosphate + NADP+ <=> 1-Deoxy-D-xylulose 5-phosphate + NADPH + H+ (R05688, EC 1.1.1.267). Catalysed by 1-deoxy-D-xylulose-5-phosphate reductoisomerase: RFB14_11315.
3. 2-C-Methyl-D-erythritol 4-phosphate => 4-(Cytidine 5'-diphospho)-2-C-methyl-D-erythritol. 2-C-Methyl-D-erythritol 4-phosphate + CTP <=> 4-(Cytidine 5'-diphospho)-2-C-methyl-D-erythritol + Diphosphate (R05633, EC 2.7.7.60). Catalysed by 2-C-methyl-D-erythritol 4-phosphate cytidylyltransferase: ispD (RFB14_25540).
4. 4-(Cytidine 5'-diphospho)-2-C-methyl-D-erythritol => 2-Phospho-4-(cytidine 5'-diphospho)-2-C-methyl-D-erythritol. 4-(Cytidine 5'-diphospho)-2-C-methyl-D-erythritol + ATP <=> 2-Phospho-4-(cytidine 5'-diphospho)-2-C-methyl-D-erythritol + ADP (R05634, EC 2.7.1.148). Catalysed by 4-diphosphocytidyl-2-C-methyl-D-erythritol kinase: ispE (RFB14_26195).
5. 2-Phospho-4-(cytidine 5'-diphospho)-2-C-methyl-D-erythritol => 2-C-Methyl-D-erythritol 2,4-cyclodiphosphate. 2-Phospho-4-(cytidine 5'-diphospho)-2-C-methyl-D-erythritol <=> 2-C-Methyl-D-erythritol 2,4-cyclodiphosphate + CMP (R05637, EC 4.6.1.12). Catalysed by 2-C-methyl-D-erythritol 2,4-cyclodiphosphate synthase: ispF (RFB14_25535).
6. 2-C-Methyl-D-erythritol 2,4-cyclodiphosphate => 1-Hydroxy-2-methyl-2-butenyl 4-diphosphate. 2-C-Methyl-D-erythritol 2,4-cyclodiphosphate + 2 Reduced ferredoxin <=> 1-Hydroxy-2-methyl-2-butenyl 4-diphosphate + H2O + 2 Oxidized ferredoxin (R08689, EC 1.17.7.1). Catalysed by (E)-4-hydroxy-3-methylbut-2-enyl-diphosphate synthase: ispG (RFB14_11325). Alternatively: 1-Hydroxy-2-methyl-2-butenyl 4-diphosphate + H2O + Oxidized flavodoxin <=> 2-C-Methyl-D-erythritol 2,4-cyclodiphosphate + Reduced flavodoxin (R10859, EC 1.17.7.3). Catalysed by (E)-4-hydroxy-3-methylbut-2-enyl-diphosphate synthase: ispG.
7. 1-Hydroxy-2-methyl-2-butenyl 4-diphosphate => Isopentenyl diphosphate. 1-Hydroxy-2-methyl-2-butenyl 4-diphosphate + 2 Reduced ferredoxin + 2 H+ <=> Isopentenyl diphosphate + 2 Oxidized ferredoxin + H2O (R05884, EC 1.17.7.4). Catalysed by 4-hydroxy-3-methylbut-2-en-1-yl diphosphate reductase: RFB14_04350.
8. Isopentenyl diphosphate <=> Dimethylallyl diphosphate (R01123, EC 5.3.3.2). Catalysed by isopentenyl-diphosphate Delta-isomerase: fni (RFB14_14760).

[C10-C20 isoprenoid biosynthesis, bacteria (module M00364, complete in this genome)]
1. Dimethylallyl diphosphate + Isopentenyl diphosphate => Geranyl diphosphate. Dimethylallyl diphosphate + Isopentenyl diphosphate <=> Diphosphate + Geranyl diphosphate (R01658, EC 2.5.1.1). Catalysed by geranylgeranyl diphosphate synthase, type II: RFB14_15330.
2. Geranyl diphosphate + Isopentenyl diphosphate => trans,trans-Farnesyl diphosphate. Geranyl diphosphate + Isopentenyl diphosphate <=> Diphosphate + trans,trans-Farnesyl diphosphate (R02003, EC 2.5.1.10). Catalysed by geranylgeranyl diphosphate synthase, type II: RFB14_15330.
3. trans,trans-Farnesyl diphosphate + Isopentenyl diphosphate => Geranylgeranyl diphosphate. trans,trans-Farnesyl diphosphate + Isopentenyl diphosphate <=> Diphosphate + Geranylgeranyl diphosphate (R02061, EC 2.5.1.29). Catalysed by geranylgeranyl diphosphate synthase, type II: RFB14_15330.

[Further reactions]
Acetyl-CoA <=> Acetoacetyl-CoA. 2 Acetyl-CoA <=> CoA + Acetoacetyl-CoA (R00238, EC 2.3.1.9). Catalysed by acetyl-CoA C-acetyltransferase: RFB14_01615, RFB14_01820, RFB14_18335.
trans-Anhydromevalonate 5-phosphate => Isopentenyl phosphate. trans-Anhydromevalonate 5-phosphate <=> Isopentenyl phosphate + CO2 (R12895, EC 4.1.1.126). Catalysed by flavin prenyltransferase: RFB14_14630.
1-Hydroxy-2-methyl-2-butenyl 4-diphosphate => Dimethylallyl diphosphate. Dimethylallyl diphosphate + 2 Oxidized ferredoxin + H2O <=> 1-Hydroxy-2-methyl-2-butenyl 4-diphosphate + 2 Reduced ferredoxin + 2 H+ (R08210, EC 1.17.7.4). Catalysed by 4-hydroxy-3-methylbut-2-en-1-yl diphosphate reductase: RFB14_04350.
trans,trans-Farnesyl diphosphate => di-trans,poly-cis-Undecaprenyl diphosphate. trans,trans-Farnesyl diphosphate + 8 Isopentenyl diphosphate <=> di-trans,poly-cis-Undecaprenyl diphosphate + 8 Diphosphate (R06447, EC 2.5.1.31). Catalysed by undecaprenyl diphosphate synthase: RFB14_11305.
trans,trans-Farnesyl diphosphate => all-trans-Heptaprenyl diphosphate. trans,trans-Farnesyl diphosphate + 4 Isopentenyl diphosphate <=> all-trans-Heptaprenyl diphosphate + 4 Diphosphate (R09247, EC 2.5.1.30). Catalysed by heptaprenyl diphosphate synthase component 1: RFB14_14645; heptaprenyl diphosphate synthase component 2: RFB14_14620.

[Compounds on the reference map, across all species]
Pyruvate; Acetyl-CoA; D-Glyceraldehyde 3-phosphate; Isopentenyl diphosphate; Dimethylallyl diphosphate; Acetoacetyl-CoA; Geranyl diphosphate; Geranylgeranyl diphosphate; (S)-3-Hydroxy-3-methylglutaryl-CoA; (R)-Mevalonate; trans,trans-Farnesyl diphosphate; (R)-5-Phosphomevalonate; (2E,6E)-Farnesol; (R)-5-Diphosphomevalonate; all-trans-Hexaprenyl diphosphate; cis-1,4-Polyisoprene; 2-trans,6-trans-Farnesal; all-trans-Nonaprenyl diphosphate; all-trans-Octaprenyl diphosphate; all-trans-Heptaprenyl diphosphate; all-trans-Pentaprenyl diphosphate; Protein C-terminal S-farnesyl-L-cysteine; di-trans,poly-cis-Undecaprenyl diphosphate; Protein C-terminal S-farnesyl-L-cysteine methyl ester; Phytyl diphosphate; ditrans,polycis-Polyprenyl diphosphate; Polyprenol; 2-C-Methyl-D-erythritol 4-phosphate; 4-(Cytidine 5'-diphospho)-2-C-methyl-D-erythritol; 2-Phospho-4-(cytidine 5'-diphospho)-2-C-methyl-D-erythritol; 1-Deoxy-D-xylulose 5-phosphate; 2-C-Methyl-D-erythritol 2,4-cyclodiphosphate; 1-Hydroxy-2-methyl-2-butenyl 4-diphosphate; Isoprene; 2-cis,6-trans-Farnesyl diphosphate; all-trans-Decaprenyl diphosphate; trans,octacis-Decaprenyl diphosphate; Farnesylcysteine; 2-cis,6-cis-Farnesyl diphosphate; tritrans,heptacis-Undecaprenyl diphosphate; trans,polycis-Polyprenyl diphosphate; S-Farnesyl protein; trans,trans-Farnesyl phosphate; Isopentenyl phosphate; (R)-Mevalonate 3-phosphate; (R)-Mevalonate 3,5-bisphosphate; trans-Anhydromevalonate 5-phosphate

[Modules complete in this genome]
C10-C20 isoprenoid biosynthesis, bacteria (M00364)
C5 isoprenoid biosynthesis, non-mevalonate pathway (M00096)

[Related pathways]
Glycolysis / Gluconeogenesis; Ubiquinone and other terpenoid-quinone biosynthesis; Cysteine and methionine metabolism; Carotenoid biosynthesis
